Pathway: ABC transporters - Coprothermobacter proteolyticus
KEGG pathway cpo02010
Organism: Coprothermobacter proteolyticus (Prokaryotes > Bacteria > Coprothermobacterota > Coprothermobacter)
Projected from a reference pathway through KEGG orthologs, so not all of it need apply to this organism.
Class: Environmental Information Processing > Membrane transport

[Interactions and regulation (reference wiring, genes placed by orthology)]
Orthophosphate is linked to the complex of pstB + COPRO5265_1153 [pstA] + COPRO5265_1152 [pstC] + COPRO5265_1151 [pstS] (relation type not given).
Tungstate is linked to the complex of COPRO5265_0077 [tupB] + COPRO5265_0076 [tupA]/COPRO5265_0075 [tupA] (relation type not given).
Sodium cation is linked to the complex of COPRO5265_0348 [natA] + COPRO5265_0349 [natB] (relation type not given).
Maltose/Maltodextrin is linked to COPRO5265_0369 [msmX] (relation type not given).
Galactose oligosaccharide/Cyclomaltodextrin/Maltodextrin is linked to the complex of COPRO5265_0369 [msmX] + COPRO5265_0071 [ganQ] + COPRO5265_0070 [ganP] + COPRO5265_0069 [cycB] (relation type not given).
L-Valine/L-Leucine/L-Isoleucine is linked to the complex of livF + COPRO5265_1380 [livG] + COPRO5265_1383 [livM] + COPRO5265_1382 [livH] + COPRO5265_1378 [livK] (relation type not given).
Melibiose/Raffinose/Isomaltotriose is linked to COPRO5265_0369 [msmX] (relation type not given).
Mannitol/D-Sorbitol is linked to COPRO5265_0369 [msmX] (relation type not given).
Sucrose/Maltose/alpha,alpha-Trehalose is linked to COPRO5265_0369 [msmX] (relation type not given).
alpha,alpha-Trehalose/Maltose is linked to the complex of COPRO5265_1551 [thuG] + COPRO5265_1550 [thuF] + COPRO5265_1549 [thuE] (relation type not given).
Cellobiose is linked to COPRO5265_0369 [msmX] (relation type not given).
alpha-1,5-L-Arabinobiose/alpha-1,5-L-Arabinotriose/alpha-1,5-L-Arabinotetraose is linked to COPRO5265_0369 [msmX] (relation type not given).
Chitobiose is linked to COPRO5265_0369 [msmX] (relation type not given).
D-Glucose/D-Mannose is linked to COPRO5265_0369 [msmX] (relation type not given).
Adenosine/Inosine/Uridine is linked to the complex of COPRO5265_0859 [bmpA] + COPRO5265_0856 [nupC] + COPRO5265_0858 [nupA] + COPRO5265_0857 [nupB] (relation type not given).
Zinc cation is linked to the complex of COPRO5265_0346 [znuC] + COPRO5265_0347 [znuB] + COPRO5265_0345 [znuA] (relation type not given).
AI-2/D-Ribose/D-Xylose is linked to the complex of COPRO5265_1467 [rbsA] + COPRO5265_1466 [rbsC] + COPRO5265_1464 [rbsB] (relation type not given).
Biotin is linked to COPRO5265_1335 [bioY] (relation type not given).
Biotin is linked to the complex of COPRO5265_0236 [ecfT]/COPRO5265_0981 [ecfT] + COPRO5265_0983 [ecfA1]/COPRO5265_0237 [ecfA1] + COPRO5265_1335 [bioY] + COPRO5265_0982 [ecfA2]/COPRO5265_0238 [ecfA2] (relation type not given).

[Genes]
COPRO5265_0076: hypothetical protein [K05772]
COPRO5265_0075: anion ABC transporter anion-binding protein [K05772]
COPRO5265_0077: tungstate ABC transporter permease [K05773]
COPRO5265_0369: glycerol-3-phosphate ABC transporter ATP-binding protein [K10112; EC 7.5.2.-]
COPRO5265_0069: sugar ABC transporter substrate-binding protein [K15770]
COPRO5265_0070: maltose transporter permease MalF [K15771]
COPRO5265_0071: sugar ABC transporter permease [K15772]
COPRO5265_1549: transcriptional antiterminator [K10236]
COPRO5265_1550: ABC transporter permease [K10237]
COPRO5265_1551: sugar ABC transporter permease [K10238]
COPRO5265_0841: sugar ABC transporter substrate-binding protein [K10546]
COPRO5265_0839: ABC transporter permease [K10547]
COPRO5265_0840: ABC transporter ATP-binding protein [K10548; EC 7.5.2.-]
COPRO5265_0859: membrane protein [K07335]
COPRO5265_0857: sugar ABC transporter permease [K23535]
COPRO5265_0856: sugar ABC transporter permease [K23536]
COPRO5265_0858: ABC transporter ATP-binding protein [K23537]
COPRO5265_1464: D-ribose transporter subunit RbsB [K10439]
COPRO5265_1466: ribose ABC transporter permease [K10440]
COPRO5265_1467: D-ribose transporter ATP-binding protein [K10441; EC 7.5.2.7]
COPRO5265_1468: ribose pyranase [K06726; EC 5.4.99.62]
COPRO5265_1151: phosphate-binding protein [K02040]
COPRO5265_1152: phosphate ABC transporter permease [K02037]
COPRO5265_1153: phosphate ABC transporter permease [K02038]
pstB (COPRO5265_01815): phosphate ABC transporter ATP-binding protein [K02036; EC 7.3.2.1]
COPRO5265_1378: hypothetical protein [K01999]
COPRO5265_1382: hypothetical protein [K01997]
COPRO5265_1383: hypothetical protein [K01998]
COPRO5265_1380: hypothetical protein [K01995]
livF (COPRO5265_1381): leucine/isoleucine/valine transporter ATP-binding subunit [K01996]
COPRO5265_0345: zinc ABC transporter substrate-binding protein [K09815]
COPRO5265_0347: transposase [K09816]
COPRO5265_0346: zinc ABC transporter ATP-binding protein [K09817; EC 7.2.2.20]
COPRO5265_1335: hypothetical protein [K03523]
COPRO5265_0236: cobalt ABC transporter permease [K16785]
COPRO5265_0981: cobalt ABC transporter permease [K16785]
COPRO5265_0983: cobalt ABC transporter ATP-binding protein [K16786; EC 7.-.-.-]
COPRO5265_0237: cobalt ABC transporter ATP-binding protein [K16786; EC 7.-.-.-]
COPRO5265_0982: cobalt ABC transporter ATP-binding protein [K16787; EC 7.-.-.-]
COPRO5265_0238: cobalt ABC transporter ATP-binding protein [K16787; EC 7.-.-.-]
COPRO5265_0891: ABC transporter [K11051]
COPRO5265_0892: ABC transporter [K11050]
COPRO5265_0349: sodium ABC transporter permease [K09696]
COPRO5265_0348: ABC transporter [K09697; EC 7.2.2.4]
COPRO5265_0967: ABC transporter permease [K09811]
COPRO5265_0968: abortive infection protein [K09812]
COPRO5265_1106: multidrug ABC transporter ATPase [K18889]
COPRO5265_1105: multidrug ABC transporter ATPase [K18890]
COPRO5265_1128: multidrug ABC transporter ATPase [K18887]
COPRO5265_1127: multidrug ABC transporter ATP-binding protein [K18888]
